Organism: Massilia putida 6NM-7, genome GCF_001941825.1 (Betaproteobacteria); 22 of 27 orthologous groups of one pathway present.

- FimT, Type IV pilus assembly protein FimT or FimU (COG4970): BVG12_RS07240 (WP_075791848.1, 153 aa), BVG12_RS28910 (WP_075795415.1, 188 aa)
- GspC, Type II secretion system/type IV pili GspC/PulC/PilP protein, contains PDZ domain (COG3031): BVG12_RS21170 (WP_075794133.1, 248 aa)
- GspD, Type II/type III secretion systems/type IV pilus secretin GspD/PulD/PilQ/YscC/InvG/EscC/HrcC,GspD/ SctC family (COG1450): BVG12_RS09745 (WP_075792226.1, 655 aa), BVG12_RS21155 (WP_307189082.1, 787 aa), BVG12_RS32770 (WP_075796062.1, 606 aa)
- GspE, Type II secretion system/type IV pilus assembly ATPase GspE/PulE/PilB (COG2804): BVG12_RS09765 (WP_156895837.1, 552 aa), BVG12_RS12560 (WP_075792678.1, 793 aa), BVG12_RS14545 (WP_075793014.1, 590 aa), BVG12_RS21160 (WP_075794131.1, 474 aa), BVG12_RS25155 (WP_075794772.1, 577 aa), BVG12_RS28360 (WP_179966301.1, 552 aa), BVG12_RS32730 (WP_075796055.1, 568 aa)
- GspF, Type II secretion system/type IV pilus membrane platform protein GspF/PulF/PilC (COG1459): BVG12_RS09770 (WP_075792230.1, 395 aa), BVG12_RS21165 (WP_075794132.1, 406 aa), BVG12_RS25150 (WP_075794771.1, 412 aa), BVG12_RS28355 (WP_075795322.1, 395 aa), BVG12_RS32735 (WP_075796056.1, 415 aa)
- GspL, Type II secretion system/type IV pilus alignment protein GspL/PulL/PilM (COG4972): BVG12_RS22040 (WP_075794262.1, 357 aa), BVG12_RS32750 (WP_075796059.1, 315 aa)
- GspM, Type II secretion system/type IV pilus alignment protein GspM/PulM/PilN (COG3166): BVG12_RS22045 (WP_075794263.1, 211 aa), BVG12_RS32755 (WP_075796060.1, 242 aa)
- GspN, Type II secretion system protein GspN/PulN (COG6001): BVG12_RS21150 (WP_075794129.1, 257 aa)
- GspO, Type II secretion system/type IV prepilin peptidase GspO/PulO/PilD (COG1989): BVG12_RS25080 (WP_075794760.1, 289 aa)
- GspO, Type II secretion system/type IV prepilin peptidase GspO/PulO/PilD (COG2165): BVG12_RS05400 (WP_075791523.1, 283 aa), BVG12_RS09735 (WP_075792224.1, 126 aa), BVG12_RS09740 (WP_075792225.1, 158 aa), BVG12_RS21115 (WP_075794123.1, 151 aa), BVG12_RS21120 (WP_075794124.1, 166 aa), BVG12_RS21125 (WP_075796486.1, 129 aa), BVG12_RS28350 (WP_075795321.1, 147 aa), BVG12_RS28390 (WP_075795326.1, 159 aa), BVG12_RS28395 (WP_075795327.1, 126 aa), BVG12_RS28400 (WP_075795328.1, 250 aa), BVG12_RS32740 (WP_156895803.1, 162 aa), BVG12_RS33385 (WP_083684613.1, 160 aa), BVG12_RS35745 (WP_075796058.1, 178 aa)
- ComE, Type II secretion system/DNA uptake membrane channel ComE/HofQ (COG4796): BVG12_RS22060 (WP_075794266.1, 716 aa), BVG12_RS28385 (WP_307189092.1, 703 aa)
- PulJ, Type II secretion system protein PulJ/XcpW (COG4795): BVG12_RS21130 (WP_075794125.1, 227 aa)
- PilO, Type II secretion system/type IV pilus alignment protein PilO (COG3167): BVG12_RS22050 (WP_075794264.1, 225 aa)
- FimV, Type IV pilus assembly protein FimV (COG3170): BVG12_RS12680 (WP_075792695.1, 1014 aa), BVG12_RS27390 (WP_075795159.1, 362 aa)
- PilA, Type IV pilus major pilin PilA (COG4969): BVG12_RS35165 (WP_075793457.1, 144 aa)
- PilE, Type IV pilus minor pilin/pseudopilin PilE (COG4968): BVG12_RS07245 (WP_075791849.1, 133 aa), BVG12_RS35570 (WP_307189128.1, 150 aa)
- PilF, Type IV pilus assembly pilotin PilF, contains TPR repeats (COG3063): BVG12_RS05440 (WP_075791528.1, 924 aa), BVG12_RS11780 (WP_075792546.1, 274 aa), BVG12_RS16615 (WP_075793375.1, 392 aa), BVG12_RS20875 (WP_075794085.1, 926 aa), BVG12_RS22670 (WP_075794369.1, 559 aa)
- PilT, Type IV pilus retraction ATPase PilT/PilU (COG2805): BVG12_RS24370 (WP_075794644.1, 347 aa), BVG12_RS29450 (WP_075795503.1, 373 aa)
- PilV, Type IV pilus minor pilin/pseudopilin PilV (COG4967): BVG12_RS05395 (WP_075791522.1, 167 aa), BVG12_RS07235 (WP_229503829.1, 190 aa)
- PilW, Type IV pilus minor pilin/pseudopilin PilW (COG4966): BVG12_RS07230 (WP_075791846.1, 357 aa), BVG12_RS28895 (WP_083685497.1, 300 aa)
- PilX, Type IV pilus assembly protein PilX (COG4726): BVG12_RS28900 (WP_075795414.1, 249 aa)
- PilY1, Type IV pilus tip-associated adhesin PilY1 (COG3419): BVG12_RS07220 (WP_075791844.1, 1335 aa)
Not found in this genome: EpsS (COG6003), GspS (COG6002), PilJ (COG6004), PilX2 (COG6006), PilY2 (COG6005)

Pathway or system: Type II secretion/Type IV pili.
